Carbohydrate metabolism > mannose metabolism > phosphomannomutase
Cenchrus purpureus, MapMan bin assignment (PLAZA 5.0)

Identifier: 3.6.2
Parent bin: Carbohydrate metabolism > mannose metabolism

Genes assigned to this bin (4):
- GWHGAORA008838
- GWHGAORA008999
- GWHGAORA047293
- GWHGAORA047435
